1-deoxy-D-xylulose 5-phosphate biosynthesis in Streptococcus criceti HS-6

Class: Metabolic intermediate biosynthesis. Proteins placed by automatic annotation (unreviewed entries).

Other members. Genes: STRCR_1466 (G5JNL1)
